Pathway: D-Amino acid metabolism - Pseudomonas monsensis
KEGG pathway pmoe00470
Organism: Pseudomonas monsensis (Prokaryotes > Bacteria > other Gammaproteobacteria > Pseudomonas)
The steps and any description are KEGG's general ones. This genome's genes are matched to them by orthology.
Class: Metabolism > Metabolism of other amino acids

[Hydroxyproline degradation, trans-4-hydroxy-L-proline => 2-oxoglutarate (module M00948, complete in this genome)]
(1) Hydroxyproline <=> cis-4-Hydroxy-D-proline (R03296, EC 5.1.1.8). Catalysed by 4-hydroxyproline epimerase: HV782_017155.
(2) cis-4-Hydroxy-D-proline => 1-Pyrroline-4-hydroxy-2-carboxylate. cis-4-Hydroxy-D-proline + Acceptor <=> 1-Pyrroline-4-hydroxy-2-carboxylate + Reduced acceptor (R11428, EC 1.5.99.-). Catalysed by D-hydroxyproline dehydrogenase: HV782_017170.
(3) 1-Pyrroline-4-hydroxy-2-carboxylate => 2,5-Dioxopentanoate. 1-Pyrroline-4-hydroxy-2-carboxylate + H2O <=> 2,5-Dioxopentanoate + Ammonia (R02280, EC 3.5.4.22). Catalysed by 1-pyrroline-4-hydroxy-2-carboxylate deaminase: HV782_017160.
(4) 2,5-Dioxopentanoate => 2-Oxoglutarate. 2,5-Dioxopentanoate + NADP+ + H2O <=> 2-Oxoglutarate + NADPH + H+ (R00264, EC 1.2.1.26). Catalysed by 2,5-dioxopentanoate dehydrogenase: HV782_012940, HV782_017165.

[D-Arginine racemization, D-arginine => L-arginine (module M00947, complete in this genome)]
(1) D-Arginine => 5-Guanidino-2-oxopentanoate. D-Arginine + Acceptor + H2O <=> 5-Guanidino-2-oxopentanoate + Ammonia + Reduced acceptor (R11018, EC 1.4.99.6). Catalysed by D-arginine dehydrogenase: HV782_005895.
(2) 5-Guanidino-2-oxopentanoate => L-Arginine. 5-Guanidino-2-oxopentanoate + NADH + H+ + Ammonia <=> L-Arginine + NAD+ + H2O (R11031, EC 1.4.1.25). Catalysed by L-arginine dehydrogenase: HV782_005900. Alternatively: 5-Guanidino-2-oxopentanoate + NADPH + H+ + Ammonia <=> L-Arginine + NADP+ + H2O (R11032, EC 1.4.1.25). Catalysed by L-arginine dehydrogenase: HV782_005900.

[Further reactions]
  L-Arginine <=> D-Arginine (R00567, EC 5.1.1.10). Catalysed by amino-acid racemase: HV782_016190.
  L-Alanine <=> D-Alanine (R00401, EC 5.1.1.1). Catalysed by alanine racemase: alr (HV782_000050).
  D-Alanine => D-Alanyl-D-alanine. ATP + 2 D-Alanine <=> ADP + Orthophosphate + D-Alanyl-D-alanine (R01150, EC 6.3.2.4). Catalysed by D-alanine-D-alanine ligase: HV782_024035.
  L-Glutamine <=> D-Glutamine (R00579, EC 5.1.1.10). Catalysed by amino-acid racemase: HV782_016190.
  D-Glutamine => D-Glutamate. D-Glutamine + H2O <=> D-Glutamate + Ammonia (R01579, EC 3.5.1.2, 3.5.1.38). Catalysed by glutaminase: glsB (HV782_012070); glutamin-(asparagin-)ase: HV782_010850.
  D-Glutamate => UDP-N-acetylmuramoyl-L-alanyl-D-glutamate. ATP + UDP-N-acetylmuramoyl-L-alanine + D-Glutamate <=> ADP + Orthophosphate + UDP-N-acetylmuramoyl-L-alanyl-D-glutamate (R02783, EC 6.3.2.9). Catalysed by UDP-N-acetylmuramoylalanine--D-glutamate ligase: murD (HV782_024055).
  L-Glutamate <=> D-Glutamate (R00260, EC 5.1.1.3). Catalysed by glutamate racemase: murI (HV782_024440).
  L-Serine <=> D-Serine (R00589, EC 5.1.1.10). Catalysed by amino-acid racemase: HV782_016190.
  L-Ornithine <=> D-Ornithine (R00672, EC 5.1.1.10). Catalysed by amino-acid racemase: HV782_016190.
  D-Phenylalanine => Phenylpyruvate. D-Phenylalanine + H2O + Quinone <=> Phenylpyruvate + Ammonia + Hydroquinone (R01374, EC 1.4.5.1). Catalysed by D-amino-acid dehydrogenase: dadA (HV782_000060).
  L-Cysteine <=> D-Cysteine (R00903, EC 5.1.1.10). Catalysed by amino-acid racemase: HV782_016190.
  D-Cysteine => Pyruvate. D-Cysteine + H2O <=> Hydrogen sulfide + Ammonia + Pyruvate (R01874, EC 4.4.1.15). Catalysed by D-cysteine desulfhydrase: HV782_002260.
  LL-2,6-Diaminoheptanedioate <=> meso-2,6-Diaminoheptanedioate (R02735, EC 5.1.1.7). Catalysed by diaminopimelate epimerase: HV782_019380, dapF (HV782_028300).
  meso-2,6-Diaminoheptanedioate => L-Lysine. meso-2,6-Diaminoheptanedioate <=> L-Lysine + CO2 (R00451, EC 4.1.1.20). Catalysed by diaminopimelate decarboxylase: lysA (HV782_028295).
  L-Lysine <=> D-Lysine (R00460, EC 5.1.1.10). Catalysed by amino-acid racemase: HV782_016190.

[Compounds on the reference map, across all species]
Pyruvate; L-Glutamate; 2-Oxoglutarate; Oxaloacetate; Glycine; L-Alanine; L-Lysine; L-Aspartate; L-Arginine; L-Glutamine; L-Serine; L-Methionine; L-Ornithine; L-Phenylalanine; Acetaldehyde; L-Cysteine; D-Alanine; Putrescine; L-Histidine; L-Proline; Phenylpyruvate; L-Threonine; D-Glutamate; D-Aspartate; 5-Aminopentanoate; 2,5-Dioxopentanoate; D-Ornithine; N-Acetyl-L-glutamate; LL-2,6-Diaminoheptanedioate; meso-2,6-Diaminoheptanedioate; UDP-N-acetylmuramoyl-L-alanyl-D-glutamate; D-Lysine; D-Serine; D-Proline; D-Arginine; D-Cysteine; D-Glutamine; D-Threonine; D-Methionine; D-Alanyl-D-alanine; 5-Amino-2-oxopentanoic acid; Hydroxyproline; 4-Methylthio-2-oxobutanoic acid; Bacitracin; Cadaverine; D-Lombricine; 5-Oxo-D-proline; D-Phenylalanine; N-Phospho-D-lombricine; 6-Amino-2-oxohexanoate; 2-Amino-4-oxopentanoic acid; cis-4-Hydroxy-D-proline; 1-Pyrroline-2-carboxylate; 5-Guanidino-2-oxopentanoate; 5-D-Glutamyl-D-glutamyl-peptide; (2R,4S)-2,4-Diaminopentanoate; O-D-Alanyl-poly(ribitol phosphate); 1-Pyrroline-4-hydroxy-2-carboxylate; D-Alanyl-alanyl-poly(glycerolphosphate); (2R,5S)-2,5-Diaminohexanoate; N-Acetyl-D-phenylalanine; 2-Amino-5-oxohexanoate; Linatine; 2-Oxo-4-hydroxy-5-aminovalerate; Pyrrole-2-carboxylate; D-Histidine; Staphylopine; (2S)-2-Amino-4-{[(1R)-1-carboxy-2-(1H-imidazol-4-yl)ethyl]amino}butanoate; N-Acetyl-D-glutamate

[Modules complete in this genome]
  D-Arginine racemization, D-arginine => L-arginine (M00947)
  Hydroxyproline degradation, trans-4-hydroxy-L-proline => 2-oxoglutarate (M00948)

[Related pathways]
  Glycolysis / Gluconeogenesis; Citrate cycle (TCA cycle); Alanine, aspartate and glutamate metabolism; Glycine, serine and threonine metabolism; Cysteine and methionine metabolism; Lysine biosynthesis; Lysine degradation; Arginine and proline metabolism; Histidine metabolism; Phenylalanine metabolism; Peptidoglycan biosynthesis; Pyruvate metabolism
